Organism: Citrus clementina
Source: MapMan bin assignment (PLAZA 5.0)

Genes assigned to this bin (2):
- LOC18050609 (type II inositol polyphosphate 5-phosphatase 15)
- LOC18046633 (type I inositol polyphosphate 5-phosphatase 12)

MapMan bin: Multi-process regulation > phosphatidylinositol and inositol phosphate system > degradation > 5-phosphatase activities > type-II inositol-polyphosphate 5-phosphatase
Identifier: 27.5.2.4.2
Parent bin: Multi-process regulation > phosphatidylinositol and inositol phosphate system > degradation > 5-phosphatase activities
